Organism: Planotetraspora silvatica. Proteins placed by automatic annotation (unreviewed entries).

Sub-pathway: carbamoyl phosphate from L-arginine
Step 1 of 2: arginine deiminase (EC 3.5.3.6). Genes: arcA (Psi02_02660, A0A8J3UHJ4)
  L-arginine + H2O = L-citrulline + NH4(+) [RHEA:19597]

Pathway: L-arginine degradation via ADI pathway (amino-acid degradation) in Planotetraspora silvatica.
